# Lipid metabolism > fatty acid biosynthesis > plastidial fatty acid synthase (ptFAS) system > enoyl-ACP reductase (ER)

Organism: Secale cereale
Source: MapMan bin assignment (PLAZA 5.0)

Genes assigned to this bin (3):
- GWHGASIY025751
- GWHGASIY039966
- GWHGASIY039970

Identifier: 5.1.4.5
Parent bin: Lipid metabolism > fatty acid biosynthesis > plastidial fatty acid synthase (ptFAS) system
